# Vesicle trafficking > endocytic trafficking > endocytic recycling > regulatory protein (EHD)

Organism: Spirodela polyrhiza
Source: MapMan bin assignment (MapMan store resource 545)

Genes assigned to this bin (1):
- spipo5g0028000

Identifier: 22.3.3.1
Parent bin: Vesicle trafficking > endocytic trafficking > endocytic recycling
